Pathway: Viral life cycle - HIV-1 - Lycium barbarum (goji berry)
KEGG pathway lbb03250
Organism: Lycium barbarum (goji berry) (Eukaryotes > Plants > Eudicots > Nightshade family)
Derived from the reference map by orthology, which does not show that the pathway is active here.
Class: Genetic Information Processing > Information processing in viruses

Interactions and regulation (reference wiring, genes placed by orthology):
* Key: -> activation, -| inhibition, => induced expression, =| repressed expression, --- binding, -+- dissociation, ..> indirect effect, -/- lost interaction, ... state change.
* 132601121 [TRPO3]/132623038 [TRPO3] --- 132617768 [CPSF6_7]/132641197 [CPSF6_7]
* 132617768 [CPSF6_7]/132641197 [CPSF6_7] --- 132601121 [TRPO3]/132623038 [TRPO3]
* 132635774 [RAN] group (132635774 [RAN], 132636744 [RAN], 132636761 [RAN], 132637953 [RAN], 132626570 [RAN], 132609784 [RAN]) --- 132632233 [XPO1]

Genes:
* 132621359: uncharacterized protein LOC132621359 isoform X1 [K22544; EC 3.1.5.-]
* 132641347: uncharacterized protein LOC132641347 isoform X1 [K22544; EC 3.1.5.-]
* 132599249: peptidyl-prolyl cis-trans isomerase Pin1-like [K09578; EC 5.2.1.8]
* 132621186: peptidyl-prolyl cis-trans isomerase Pin1-like [K09578; EC 5.2.1.8]
* 132627066: chromatin structure-remodeling complex protein BSH isoform X1 [K11648]
* 132617768: uncharacterized protein LOC132617768 [K14398]
* 132641197: uncharacterized protein LOC132641197 [K14398]
* 132601121: transportin MOS14 [K15436]
* 132623038: transportin MOS14 isoform X1 [K15436]
* 132614387: histone acetyltransferase HAC1-like isoform X1 [K04498; EC 2.3.1.48]
* 132623032: probable histone acetyltransferase HAC-like 1 [K04498; EC 2.3.1.48]
* 132625805: histone acetyltransferase HAC1-like isoform X1 [K04498; EC 2.3.1.48]
* 132635449: histone acetyltransferase GCN5 isoform X1 [K06062; EC 2.3.1.48]
* 132611423: cyclin-T1-3-like isoform X1 [K15188]
* 132616721: cyclin-T1-3-like [K15188]
* 132607593: cyclin-T1-4-like [K15188]
* 132615418: transcription elongation factor SPT4 homolog 2-like [K15171]
* 132629125: putative transcription elongation factor SPT5 homolog 1 [K15172]
* 132627249: putative transcription elongation factor SPT5 homolog 1 [K15172]
* 132632233: protein EXPORTIN 1A isoform X1 [K14290]
* 132635774: GTP-binding nuclear protein Ran-3 [K07936]
* 132636744: GTP-binding nuclear protein Ran2-like [K07936]
* 132636761: GTP-binding nuclear protein Ran-3-like [K07936]
* 132637953: GTP-binding nuclear protein Ran-3-like [K07936]
* 132626570: GTP-binding nuclear protein Ran-B1-like [K07936]
* 132609784: GTP-binding nuclear protein Ran-3-like [K07936]
* 132610685: protein ELC [K12183]
* 132606964: protein ELC-like [K12183]
* 132608240: protein ELC-like [K12183]
* 132604306: vacuolar protein sorting-associated protein 20 homolog 2-like [K12195]
* 132609277: vacuolar protein sorting-associated protein 20 homolog 2-like [K12195]
* 132600352: vacuolar protein sorting-associated protein 32 homolog 2-like [K12194]
* 132635859: vacuolar protein sorting-associated protein 32 homolog 2-like [K12194]
* 132637989: vacuolar protein sorting-associated protein 32 homolog 2 [K12194]
* 132641056: vacuolar protein sorting-associated protein 32 homolog 2 isoform X1 [K12194]
* 132615978: vacuolar-sorting protein BRO1-like [K12200]
* 132641649: vacuolar-sorting protein BRO1 [K12200]
* 132612602: protein SUPPRESSOR OF K(+) TRANSPORT GROWTH DEFECT 1-like [K12196]
* 132604275: protein SUPPRESSOR OF K(+) TRANSPORT GROWTH DEFECT 1 isoform X1 [K12196]
